# Lysine degradation - Heliangelus exortis (tourmaline sunangel)
KEGG pathway hek00310
Organism: Heliangelus exortis (tourmaline sunangel)
The steps and any description are KEGG's general ones. This genome's genes are matched to them by orthology.
Only part of this genome's gene assignments is listed here.
Class: Metabolism > Amino acid metabolism

## Reactions
Crotonoyl-CoA => (S)-3-Hydroxybutanoyl-CoA. (S)-3-Hydroxybutanoyl-CoA <=> Crotonoyl-CoA + H2O (R03026, EC 4.2.1.17). Catalysed by enoyl-CoA hydratase / 3-hydroxyacyl-CoA dehydrogenase / 3,2-trans-enoyl-CoA isomerase: EHHADH (139799740); enoyl-CoA hydratase / long-chain 3-hydroxyacyl-CoA dehydrogenase: HADHA (139795386).
(S)-3-Hydroxybutanoyl-CoA <=> Acetoacetyl-CoA. (S)-3-Hydroxybutanoyl-CoA + NAD+ <=> Acetoacetyl-CoA + NADH + H+ (R01975, EC 1.1.1.35). Catalysed by enoyl-CoA hydratase / 3-hydroxyacyl-CoA dehydrogenase / 3,2-trans-enoyl-CoA isomerase: EHHADH.
Enzyme N6-(dihydrolipoyl)lysine => Enzyme N6-(lipoyl)lysine. Enzyme N6-(dihydrolipoyl)lysine + NAD+ <=> Enzyme N6-(lipoyl)lysine + NADH + H+ (R07618, EC 1.8.1.4). Catalysed by dihydrolipoyl dehydrogenase: DLD (139791554).
Protein lysine => Procollagen 5-hydroxy-L-lysine. Protein lysine + 2-Oxoglutarate + Oxygen <=> Procollagen 5-hydroxy-L-lysine + Succinate + CO2 (R03376, EC 1.14.11.4). Catalysed by procollagen-lysine,2-oxoglutarate 5-dioxygenase 2: PLOD2 (139799805).
Protein lysine => Protein N6-methyl-L-lysine. Protein lysine + S-Adenosyl-L-methionine <=> Protein N6-methyl-L-lysine + S-Adenosyl-L-homocysteine (R03875, EC 2.1.1.354, 2.1.1.355, 2.1.1.357, 2.1.1.367). Catalysed by [histone H3]-lysine4 N-trimethyltransferase MLL1: KMT2A (139787576); [histone H3]-lysine4 N-trimethyltransferase MLL5: KMT2E (139791586); [histone H3]-lysine9 N-trimethyltransferase PRDM2: PRDM2 (139806778); [histone H3]-lysine36 N-dimethyltransferase NSD1: NSD1 (139803027); [histone H3]-lysine9 N-methyltransferase: PRDM16 (139806750).
Protein N6-methyl-L-lysine => Protein N6,N6-dimethyl-L-lysine. S-Adenosyl-L-methionine + Protein N6-methyl-L-lysine <=> S-Adenosyl-L-homocysteine + Protein N6,N6-dimethyl-L-lysine (R04866, EC 2.1.1.354, 2.1.1.355, 2.1.1.357). Catalysed by [histone H3]-lysine4 N-trimethyltransferase MLL1: KMT2A; [histone H3]-lysine4 N-trimethyltransferase MLL5: KMT2E; [histone H3]-lysine9 N-trimethyltransferase PRDM2: PRDM2; [histone H3]-lysine36 N-dimethyltransferase NSD1: NSD1.
Protein N6,N6-dimethyl-L-lysine => Protein N6,N6,N6-trimethyl-L-lysine. S-Adenosyl-L-methionine + Protein N6,N6-dimethyl-L-lysine <=> S-Adenosyl-L-homocysteine + Protein N6,N6,N6-trimethyl-L-lysine (R04867, EC 2.1.1.354, 2.1.1.355). Catalysed by [histone H3]-lysine4 N-trimethyltransferase MLL1: KMT2A; [histone H3]-lysine4 N-trimethyltransferase MLL5: KMT2E; [histone H3]-lysine9 N-trimethyltransferase PRDM2: PRDM2; [histone H3]-lysine36 N-dimethyltransferase NSD1: NSD1.
N6,N6,N6-Trimethyl-L-lysine => (3S)-3-Hydroxy-N6,N6,N6-trimethyl-L-lysine. N6,N6,N6-Trimethyl-L-lysine + 2-Oxoglutarate + Oxygen <=> (3S)-3-Hydroxy-N6,N6,N6-trimethyl-L-lysine + Succinate + CO2 (R03451, EC 1.14.11.8). Catalysed by trimethyllysine dioxygenase: TMLHE (139802575).
4-Trimethylammoniobutanal => 4-Trimethylammoniobutanoate. 4-Trimethylammoniobutanal + NAD+ + H2O <=> 4-Trimethylammoniobutanoate + NADH + H+ (R03283, EC 1.2.1.3, 1.2.1.47). Catalysed by aldehyde dehydrogenase family 9 member A1: ALDH9A1 (139799393).
